A KEGG organism pathway
Organism: Bradyrhizobium daqingense (Prokaryotes > Bacteria > Alphaproteobacteria > Bradyrhizobium)
The steps and any description are KEGG's general ones. This genome's genes are matched to them by orthology.
Only part of this genome's gene assignments is listed here.

Reaction sequence 1:
Step 1: D-Glucose 1-phosphate => dTDP-glucose. dTTP + D-Glucose 1-phosphate <=> Diphosphate + dTDP-glucose (R02328, EC 2.7.7.24). Catalysed by glucose-1-phosphate thymidylyltransferase: rfbA (LPJ38_33290).
Step 2: dTDP-glucose => dTDP-4-oxo-6-deoxy-D-glucose. dTDP-glucose <=> dTDP-4-oxo-6-deoxy-D-glucose + H2O (R06513, EC 4.2.1.46). Catalysed by dTDP-glucose 4,6-dehydratase: rfbB (LPJ38_33300).
Step 3: dTDP-4-oxo-6-deoxy-D-glucose <=> dTDP-4-dehydro-beta-L-rhamnose (R06514, EC 5.1.3.13). Catalysed by dTDP-4-dehydrorhamnose 3,5-epimerase: rfbC (LPJ38_33305).
Step 4: dTDP-4-dehydro-beta-L-rhamnose => dTDP-L-rhamnose. dTDP-L-rhamnose + NADP+ <=> dTDP-4-dehydro-beta-L-rhamnose + NADPH + H+ (R02777, EC 1.1.1.133). Catalysed by dTDP-4-dehydrorhamnose reductase: rfbD (LPJ38_33295).

Name of this pathway: Polyketide sugar unit biosynthesis - Bradyrhizobium daqingense
KEGG pathway bdg00523
Class: Metabolism > Metabolism of terpenoids and polyketides

Modules complete in this genome:
- dTDP-L-Rha biosynthesis, Glc-1P => dTDP-L-Rha (M00793)
